Pentose phosphate pathway in Helicobacter mustelae 12198

Class: Carbohydrate degradation. Proteins placed by automatic annotation (unreviewed entries).

Sub-pathway: D-glyceraldehyde 3-phosphate and beta-D-fructose 6-phosphate from D-ribose 5-phosphate and D-xylulose 5-phosphate (non-oxidative stage)
Step 2 of 3: transaldolase (EC 2.2.1.2). Genes: tal (HMU04230, D3UGR4)
  D-sedoheptulose 7-phosphate + D-glyceraldehyde 3-phosphate = D-erythrose 4-phosphate + beta-D-fructose 6-phosphate [RHEA:17053]

Sub-pathway: D-ribulose 5-phosphate from D-glucose 6-phosphate (oxidative stage)
Step 1 of 3: glucose-6-phosphate dehydrogenase (NADP(+)) (EC 1.1.1.49); glucose-6-phosphate dehydrogenase [NAD(P)(+)] (EC 1.1.1.363). Genes: zwf (HMU04960, D3UGY5)
  D-glucose 6-phosphate + NADP(+) = 6-phospho-D-glucono-1,5-lactone + NADPH + H(+) [RHEA:15841]
Step 2 of 3: 6-phosphogluconolactonase (EC 3.1.1.31). Genes: pgl (HMU04970, D3UGY6)
  6-phospho-D-glucono-1,5-lactone + H2O = 6-phospho-D-gluconate + H(+) [RHEA:12556]
